Organism: Henriciella algicola. Proteins placed by automatic annotation (unreviewed entries).

Sub-pathway: (S)-tetrahydrodipicolinate from L-aspartate
Step 1 of 4: aspartate kinase (EC 2.7.2.4). Genes: D1222_13275 (A0A399RD08)
  L-aspartate + ATP = 4-phospho-L-aspartate + ADP [RHEA:23776]
Step 2 of 4: aspartate-semialdehyde dehydrogenase (EC 1.2.1.11). Genes: asd (D1222_06415, A0A399RJI1)
  L-aspartate 4-semialdehyde + phosphate + NADP(+) = 4-phospho-L-aspartate + NADPH + H(+) [RHEA:24284]
Step 3 of 4: 4-hydroxy-tetrahydrodipicolinate synthase (EC 4.3.3.7). Genes: dapA (D1222_00725, A0A399RJJ1)
  L-aspartate 4-semialdehyde + pyruvate = (2S,4S)-4-hydroxy-2,3,4,5-tetrahydrodipicolinate + H2O + H(+) [RHEA:34171]
Step 4 of 4: 4-hydroxy-tetrahydrodipicolinate reductase (EC 1.17.1.8). Genes: dapB (D1222_02420, A0A399RRN9)
  (S)-2,3,4,5-tetrahydrodipicolinate + NAD(+) + H2O = (2S,4S)-4-hydroxy-2,3,4,5-tetrahydrodipicolinate + NADH + H(+) [RHEA:35323]
  (S)-2,3,4,5-tetrahydrodipicolinate + NADP(+) + H2O = (2S,4S)-4-hydroxy-2,3,4,5-tetrahydrodipicolinate + NADPH + H(+) [RHEA:35331]

Sub-pathway: LL-2,6-diaminopimelate from (S)-tetrahydrodipicolinate (succinylase route)
Step 1 of 3: 2,3,4,5-tetrahydropyridine-2,6-dicarboxylate N-succinyltransferase (EC 2.3.1.117). Genes: dapD (D1222_14320, A0A399R7E6)
  (S)-2,3,4,5-tetrahydrodipicolinate + succinyl-CoA + H2O = (S)-2-succinylamino-6-oxoheptanedioate + CoA [RHEA:17325]

Sub-pathway: DL-2,6-diaminopimelate from LL-2,6-diaminopimelate
Step 1 of 1: diaminopimelate epimerase (EC 5.1.1.7). Genes: dapF (D1222_06355, A0A399RKS4)
  (2S,6S)-2,6-diaminopimelate = meso-2,6-diaminopimelate [RHEA:15393]

Sub-pathway: L-lysine from DL-2,6-diaminopimelate
Step 1 of 1: diaminopimelate decarboxylase (EC 4.1.1.20). Genes: lysA (D1222_06330, A0A399RN65)
  meso-2,6-diaminopimelate + H(+) = L-lysine + CO2 [RHEA:15101]

Pathway: L-lysine biosynthesis via DAP pathway (amino-acid biosynthesis) in Henriciella algicola.
